Organism: Rattus norvegicus (translated from human by orthology)
Evidence: text mining, prediction, high-throughput screens or automatic expansion of pathway diagrams; not curated as such by hand

Text-mined or predicted regulation:
1. Mta2 induces transcription of [this gene product] [ExTRI; PMID 12235003]
2. Transcription factors without a cited paper, each regulates transcription of [this gene product]: A0A8I5ZMQ8, Egr1, Esr1, Fos, Gata3 [PAZAR, DoRothEA confidence D]; A6IBW0, Ep300, Gata2, Max, Myc, Tal1, Yy1 [ENCODE-distal]; A6JX14, Arid2, Foxk2, Nr2f6, Sox13 [ReMap, DoRothEA confidence D]; A6K7B1, Maff, Tbp [ENCODE-proximal]; Foxa1 [ENCODE-proximal, PAZAR, DoRothEA confidence D]; Foxj2 [JASPAR, ReMap, DoRothEA confidence C]; Hnf4g [ENCODE-proximal, HOCOMOCO, JASPAR, ReMap, DoRothEA confidence C]

Target: Selenop
Identifier: P25236
Protein name: Selenoprotein P